Pathway: Lysine degradation - Ligilactobacillus murinus
KEGG pathway lmur00310
Organism: Ligilactobacillus murinus (Prokaryotes > Bacteria > Bacilli > Ligilactobacillus)
Derived from the reference map by orthology, which does not show that the pathway is active here.
Only part of this genome's gene assignments is listed here.
Class: Metabolism > Amino acid metabolism

Reactions:
Enzyme N6-(dihydrolipoyl)lysine => Enzyme N6-(lipoyl)lysine. Enzyme N6-(dihydrolipoyl)lysine + NAD+ <=> Enzyme N6-(lipoyl)lysine + NADH + H+ (R07618, EC 1.8.1.4). Catalysed by dihydrolipoyl dehydrogenase: lpdA (CPS94_00755).
